Isopentenyl diphosphate biosynthesis via DXP pathway in Anaerococcus hydrogenalis ACS-025-V-Sch4

Class: Isoprenoid biosynthesis. Proteins placed by automatic annotation (unreviewed entries).

Sub-pathway: isopentenyl diphosphate from 1-deoxy-D-xylulose 5-phosphate
Step 2 of 6: 2-C-methyl-D-erythritol 4-phosphate cytidylyltransferase (EC 2.7.7.60). Genes: ispD (HMPREF9246_1588, F0GY42)
  2-C-methyl-D-erythritol 4-phosphate + CTP + H(+) = 4-CDP-2-C-methyl-D-erythritol + diphosphate [RHEA:13429]
Step 4 of 6: 2-C-methyl-D-erythritol 2,4-cyclodiphosphate synthase (EC 4.6.1.12). Genes: ispF (HMPREF9246_1587, F0GY41)
  4-CDP-2-C-methyl-D-erythritol 2-phosphate = 2-C-methyl-D-erythritol 2,4-cyclic diphosphate + CMP [RHEA:23864]
Step 5 of 6: (E)-4-hydroxy-3-methylbut-2-enyl-diphosphate synthase (flavodoxin) (EC 1.17.7.3). Genes: ispG (HMPREF9246_1069, F0H057)
  (2E)-4-hydroxy-3-methylbut-2-enyl diphosphate + oxidized [flavodoxin] + H2O + 2 H(+) = 2-C-methyl-D-erythritol 2,4-cyclic diphosphate + reduced [flavodoxin] [RHEA:43604]
Step 6 of 6: 4-hydroxy-3-methylbut-2-enyl diphosphate reductase (EC 1.17.7.4). Genes: ispH (HMPREF9246_0737, F0GZQ5)
  dimethylallyl diphosphate + 2 oxidized [2Fe-2S]-[ferredoxin] + H2O = (2E)-4-hydroxy-3-methylbut-2-enyl diphosphate + 2 reduced [2Fe-2S]-[ferredoxin] + 2 H(+) [RHEA:24825]
  isopentenyl diphosphate + 2 oxidized [2Fe-2S]-[ferredoxin] + H2O = (2E)-4-hydroxy-3-methylbut-2-enyl diphosphate + 2 reduced [2Fe-2S]-[ferredoxin] + 2 H(+) [RHEA:24488]
